Chromatin organisation > post-translational histone modification > histone lysine methylation > COMPASS histone trimethylation complex > component ASH2
Cardamine hirsuta, MapMan bin assignment (PLAZA 5.0)

Identifier: 12.3.3.1.1
Parent bin: Chromatin organisation > post-translational histone modification > histone lysine methylation > COMPASS histone trimethylation complex

Genes assigned to this bin (1):
- CARHR041620
